A KEGG organism pathway
Organism: Arthrobacter sulfonylureivorans (Prokaryotes > Bacteria > Actinomycetota > Arthrobacter)
Derived from the reference map by orthology, which does not show that the pathway is active here.

Reaction sequence 1:
Step 1: D-Glucose 1-phosphate => dTDP-glucose. dTTP + D-Glucose 1-phosphate <=> Diphosphate + dTDP-glucose (R02328, EC 2.7.7.24). Catalysed by glucose-1-phosphate thymidylyltransferase: rfbA (MNQ99_13465).
Step 2: dTDP-glucose => dTDP-4-oxo-6-deoxy-D-glucose. dTDP-glucose <=> dTDP-4-oxo-6-deoxy-D-glucose + H2O (R06513, EC 4.2.1.46). Catalysed by dTDP-glucose 4,6-dehydratase: rfbB (MNQ99_13470).
Step 3: dTDP-4-oxo-6-deoxy-D-glucose <=> dTDP-4-dehydro-beta-L-rhamnose (R06514, EC 5.1.3.13). Catalysed by dTDP-4-dehydrorhamnose 3,5-epimerase/reductase: MNQ99_13475.
Step 4: dTDP-4-dehydro-beta-L-rhamnose => dTDP-L-rhamnose. dTDP-L-rhamnose + NADP+ <=> dTDP-4-dehydro-beta-L-rhamnose + NADPH + H+ (R02777, EC 1.1.1.133). Catalysed by dTDP-4-dehydrorhamnose 3,5-epimerase/reductase: MNQ99_13475.

The pathway described above: Polyketide sugar unit biosynthesis - Arthrobacter sulfonylureivorans
KEGG pathway asuf00523
Class: Metabolism > Metabolism of terpenoids and polyketides

Modules complete in this genome:
  dTDP-L-Rha biosynthesis, Glc-1P => dTDP-L-Rha (M00793)
